EMBL GEMs Pseudorhizobium pelagicum R1 200B4, a genome-scale metabolic model of Pseudorhizobium pelagicum R1 200B4: subsystems with one or two reactions
The model file names no subsystems; reactions are grouped by the subsystem or pathway that their identifiers have in BiGG, VMH, KEGG or MetaCyc, so a group may be only a fragment of its pathway.

Aromatic Acid Breakdown
- H+ [periplasm] + 3 Hydroxyphenylacetic acid [periplasm] → H+ [cytosol] + 3 Hydroxyphenylacetic acid [cytosol]. HPA permease, encoded by WP_037167857.1.
- H+ + NADH + O2 + 3 Hydroxyphenylacetic acid → H2O + NAD+ + 3-4-Dihydroxyphenylacetate in the cytosol. HPA monooxygenase (EC 1.14.14.9), encoded by WP_037162460.1 and WP_037162465.1.

Benzoate degradation
- CoA + 3-Oxoadipyl-CoA → Acetyl-CoA + Succinyl-CoA in the cytosol. 3-oxoadipyl-CoA thiolase (EC 2.3.1.174), encoded by WP_037162531.1 or WP_037164506.1.

Tyrosine metabolism
- H2O + NAD+ + 2-Hydroxy-5-carboxymethylmuconate-Semialdehyde → 2 H+ + NADH + 5-Carboxymethyl-2-hydroxymuconate in the cytosol. 4 carboxy 2 hydroxymuconate 6 semialdehyde dehydrogenase (EC 1.2.1.60), no gene assigned.
- 2-Hydroxyhepta-2-4-dienedioate ⇌ 2-Oxohept-3-ene-1,7-dioate in the cytosol. 2-hydroxyhepta-2,4-diene-1,7-dioate isomerase, encoded by WP_037168460.1 or WP_037168819.1.

Carbohydrate Metabolism
- (S)-2-Acetolactate + H+ → CO2 + R Acetoin in the cytosol. Acetolactate decarboxylase (EC 4.1.1.5), no gene assigned.

Propanoate metabolism
- ATP + CoA + Propionate (n-C3:0) → AMP + Propanoyl-CoA + Diphosphate in the cytosol. Acetyl-CoA synthase (propionate) (EC 6.2.1.17), encoded by WP_037161452.1 or WP_037168857.1.
- ATP + Bicarbonate + Propanoyl-CoA → ADP + H+ + (S)-Methylmalonyl-CoA + Phosphate in the cytosol. Propionyl-CoA carboxylase (EC 6.4.1.3), encoded by WP_037169972.1.

Pyruvate Met
- Acetyl phosphate + H2O → Acetate + H+ + Phosphate in the cytosol. Acylphosphatase (2) (EC 3.6.1.7), encoded by WP_037111905.1.

Nucleotide Metabolism
- AMP + Inorganic triphosphate ⇌ ADP + Diphosphate in the cytosol. Adenylate kinase (Inorganic triphosphate) (EC 2.7.4.3), encoded by WP_029620144.1.
- ATP + Ammonium + UTP → ADP + CTP + 2 H+ + Phosphate in the cytosol. CTP synthase  NH3 (EC 6.3.4.2), encoded by WP_037163382.1.

Purine metabolism (De novo)
- 5-amino-1-(5-phospho-D-ribosyl)imidazole + ATP + CO2 + H2O → 5-amino-1-(5-phospho-D-ribosyl)imidazole-4-carboxylate + ADP + 2 H+ + Phosphate in the cytosol. Phosphoribosylaminoimidazole carboxylase  ATP dependent, encoded by WP_029616745.1 and WP_037165571.1.

Stickland Reaction
- 2-Oxoglutarate + D-Alanine ⇌ D-Glutamate + Pyruvate in the cytosol. D-alanine transaminase (EC 2.6.1.21), encoded by WP_081858430.1.

Redox Metabolism
- Formaldehyde + H2O + NAD+ → Formate + 2 H+ + NADH in the cytosol. Aldehyde dehydrogenase  formaldehyde  NAD (EC 1.2.1.46), encoded by WP_037163025.1 or WP_051777372.1.

beta-Alanine metabolism
- Beta-Alanine + Pyruvate ⇌ L-Alanine + Malonate semialdehyde in the cytosol. B alanine pyruvate aminotransferase (EC 2.6.1.18), no gene assigned.

Sulfur metabolism
- Adenosine 5'-phosphosulfate + Reduced thioredoxin → AMP + 2 H+ + Sulfite + Oxidized thioredoxin in the cytosol. Adenosine 5'-phosphosulfate reductase; (EC 1.8.4.10), encoded by WP_037166502.1.
- 8 H+ + Sulfite + 3 Ferredoxin (reduced form 4:2) → 3 H2O + Hydrogen sulfide + 3 Ferredoxin (oxidized form 4:2) in the cytosol. Sulfite reductase (ferredoxin dependent), no gene assigned.

Glycine, serine and threonine metabolism
- Betaine aldehyde + H2O + NAD+ → Glycine betaine + 2 H+ + NADH in the cytosol. Betaine-aldehyde dehydrogenase (EC 1.2.1.8), encoded by WP_037166492.1.
- Glycine + H+ + Lipoylprotein → CO2 + S Aminomethyldihydrolipoylprotein in the cytosol. Glycine-cleavage complex (EC 1.4.4.2), no gene assigned.

Alternate Carbon and Nitrogen source, Amines and Polyamines Metabolism
- Betaine aldehyde + H2O + NADP+ → Glycine betaine + 2 H+ + NADPH in the cytosol. Betaine-aldehyde dehydrogenase (EC 1.2.1.8), encoded by WP_037166492.1.
- H2O + Choline sulfate → Choline + H+ + Sulfate in the cytosol. CHOLINE-SULFATASE-RXN (EC 3.1.6.6), encoded by WP_037168719.1.

Fatty acid synthesis
- Acetoacetyl-ACP + 23 H+ + 7 Malonyl-[acyl-carrier protein] + 16 NADPH → 7 Acyl carrier protein + 7 CO2 + 8 H2O + 16 NADP+ + Octadecanoyl-ACP (n-C18:0ACP) in the cytosol. C180SN, encoded by WP_029617131.1 and WP_029620796.1 and WP_037163226.1 and WP_051777314.1.
- 2 H+ + Malonyl-[acyl-carrier protein] + NADPH + Palmitoyl-ACP (n-C16:0ACP) → (R)-3-Hydroxyoctadecanoyl-[acyl-carrier protein] + Acyl carrier protein + CO2 + NADP+ in the cytosol. KAS HP2, encoded by WP_029617131.1 and WP_029620796.1 and WP_037163226.1 and WP_051777314.1.

Aromatic Compounds Degradation, Toluene Pathway
- O2 + Catechol → 2-Hydroxymuconate semialdehyde in the cytosol. Catechol 2 3 dioxygenase (EC 1.13.11.2), encoded by WP_037167737.1.
- H2O + 2-Hydroxymuconate semialdehyde → Formate + 2 H+ + 2-Oxopent-4-enoate in the cytosol. 2 hydroxymuconic semi aldehyde (EC 3.7.1.9), encoded by WP_051776572.1.

Cellulose Metabolism
- Phosphate + Cellobiose ⇌ D-Glucose 1-phosphate + D-Glucose in the cytosol. Cellobiose phosphorylase (EC 2.4.1.20), encoded by WP_037164483.1.

Other function
- Choline + FAD → Betaine aldehyde + FADH2 in the cytosol. Choline dehydrogenase  FAD dependent (EC 1.1.99.1), encoded by WP_029618803.1.

Folate biosynthesis
- Dihydroneopterin → Glycolaldehyde + 2 Amino 4 hydroxy 6 hydroxymethyl 7 8 dihydropteridine in the cytosol. Dihydroneopterin aldolase, encoded by WP_037166114.1 or WP_037166116.1.
- 4-Aminobenzoate + 2 Amino 4 hydroxy 6 hydroxymethyl 7 8 dihydropteridine → Dihydropteroate + H2O in the cytosol. Dihydropteroate synthase, encoded by WP_081858499.1.

Riboflavin metabolism
- GTP + 3 H2O → Formate + 2 H+ + Diphosphate + 2 5 Diamino 6 hydroxy 4 5 phosphoribosylamino pyrimidine in the cytosol. GTP cyclohydrolase II, encoded by WP_037161060.1 or WP_037163791.1.
- H+ + H2O + 2 5 Diamino 6 hydroxy 4 5 phosphoribosylamino pyrimidine → 5-Amino-6-(5'-phosphoribosylamino)uracil + Ammonium in the cytosol. Diaminohydroxyphosphoribosylaminopyrimidine deaminase, encoded by WP_037165135.1.

Polyprenyl Metabolism
- Farnesyl diphosphate + 7 Isopentenyl diphosphate → 7 Diphosphate + All trans Decaprenyl diphosphate in the cytosol. Decaprenyl synthase (EC 2.5.1.91), encoded by WP_037168744.1.
- Isopentenyl diphosphate + All trans Decaprenyl diphosphate → Diphosphate + Undecaprenyl diphosphate in the cytosol. Undecaprenyl-diphosphate synthase, encoded by WP_037168744.1.

Methane metabolism
- Formate + NAD+ → CO2 + NADH in the cytosol. Formate dehydrogenase (EC 1.2.1.2), encoded by (WP_051776489.1 and WP_081858476.1) or (WP_029617430.1 and WP_037164867.1 and WP_037164869.1 and WP_037164873.1).

One carbon pool by folate
- 5,6,7,8-Tetrahydrofolate + S Aminomethyldihydrolipoylprotein → 5,10-Methylenetetrahydrofolate + Ammonium + Dihydrolipolprotein in the cytosol. Glycine cleavage complex (EC 2.1.2.10), encoded by WP_037163175.1 or (WP_037163288.1 and WP_081858428.1).

Membrane Metabolism
- 5 L Glutamyl L alanine → L-Alanine + 5-Oxoproline in the cytosol. GGLUCT2, no gene assigned.

Glyoxylate Metabolism
- Glyoxylate + H+ + NADH → Glycolate + NAD+ in the cytosol. Glycolate dehydrogenase (NAD) (EC 1.1.1.79), encoded by WP_037165723.1 or WP_037167766.1 or WP_037167817.1.
- Glyoxylate + H+ + NADPH → Glycolate + NADP+ in the cytosol. Glycolate dehydrogenase (NADP) (EC 1.1.1.79), encoded by WP_037165723.1 or WP_037167766.1 or WP_037167817.1.

Calvin cycle/Pentose phosphate pathway
- (R)-S-Lactoylglutathione ⇌ Reduced glutathione + Methylglyoxal in the cytosol. Glyoxalase I; Ni-dependent (EC 4.4.1.5), encoded by WP_037163101.1.

Purine metabolism
- Guanosine + H2O → Guanine + D-Ribose in the cytosol. Gnnuc (EC 3.2.2.8), encoded by WP_037168223.1.

Terpenoid backbone biosynthesis
- Hydroxymethylglutaryl CoA → Acetoacetate + Acetyl-CoA in the cytosol. Hydroxymethylglutaryl-CoA lyase (EC 4.1.3.4), encoded by WP_037168950.1.
- 2-C-methyl-D-erythritol 2,4-cyclodiphosphate + NADPH → 1-hydroxy-2-methyl-2-(E)-butenyl 4-diphosphate + H2O + NADP+ in the cytosol. 2C-methyl-D-erythritol 2,4 cyclodiphosphate dehydratase, encoded by WP_029617566.1.

Citrate cycle (TCA cycle)
- Isocitrate + NAD+ ⇌ 2-Oxoglutarate + CO2 + NADH in the cytosol. Isocitrate dehydrogenase (NAD) (EC 1.1.1.41), encoded by WP_037160932.1.

Channel-type facilitator
- Potassium [cytosol] + H+ [extracellular space] → H+ [cytosol] + Potassium [extracellular space]. Potassium transport out via proton antiport, encoded by WP_029619189.1 or WP_029619190.1 or WP_029619194.1 or WP_037166806.1 or WP_037166808.1.

Starch and sucrose metabolism
- H2O + Maltose → 2 D-Glucose in the cytosol. Alpha glucosidase (EC 3.2.1.20), encoded by WP_037161894.1 or WP_051776405.1.

Photosynthesis
- H+ + NADPH + 0.5 O2 → H2O + NADP+ in the cytosol. Mehler reaction (EC 1.6.3.2), encoded by WP_037162670.1.

Inositol phosphate metabolism
- D-Glucose 6-phosphate → 1D-myo-Inositol 1-phosphate in the cytosol. Myo Inositol 1 phosphate synthase (EC 5.5.1.4), encoded by WP_037167074.1.

1 2 Propanediol Catabolism
- CoA + NAD+ + Propanal ⇌ H+ + NADH + Propanoyl-CoA in the cytosol. Methylmalonate-semialdehyde dehydrogenase (propanol) (EC 1.2.1.87), encoded by WP_037161440.1.

Inositol Metabolism
- CoA + Malonate semialdehyde + NAD+ → Acetyl-CoA + CO2 + NADH in the cytosol. Methylmalonate-semialdehyde dehydrogenase (malonic semialdehyde) (EC 1.2.1.27), encoded by WP_037161440.1.

Sugar Metabolism
- Maltoheptaose → Maltooligosyltrehalose in the cytosol. MOTS, encoded by WP_037165496.1.
- H2O + Maltooligosyltrehalose → Maltopentaose + Trehalose in the cytosol. MOTH, no gene assigned.

Other
- H+ + Ammonia ⇌ Ammonium in the cytosol. Ammomnium proton dissociation, spontaneous (no gene).

Biomass and maintenance functions
- ATP + H2O → ADP + H+ + Phosphate in the cytosol. Nucleoside-triphosphatase (ATP) (EC 3.6.4.9), encoded by WP_029619024.1 or WP_037165520.1.
- ATP + H2O → ADP + H+ + Phosphate in the cytosol. ATP maintenance requirement (EC 3.6.1.15, 3.6.1.3, 3.6.1.5), spontaneous (no gene).

Glutathione metabolism
- ATP + 2 H2O + 5-Oxoproline → ADP + L-Glutamate + H+ + Phosphate in the cytosol. 5-Oxoproline amidohydrolase (ATP-hydrolysing) (ir) (EC 3.5.2.9), encoded by WP_037165828.1.

Gluconeogenesis
- H+ + Pyruvate + Lipoamide → CO2 + S-Acetyldihydrolipoamide in the cytosol. Pyruvate dehydrogenase (lipoamide) (EC 1.2.4.1), encoded by WP_037168776.1.
- CoA + S-Acetyldihydrolipoamide ⇌ Acetyl-CoA + Dihydrolipoamide in the cytosol. Pyruvate dehydrogenase (dihydrolipoamide) reversible (EC 2.3.1.12), no gene assigned.

Respiration
- ATP + Diphosphate → ADP + Inorganic triphosphate in the cytosol. Polyphosphate kinase, encoded by WP_029619461.1 or WP_037167385.1.
- ATP + Phosphate → ADP + Diphosphate in the cytosol. Polyphosphate kinase, encoded by WP_029619461.1.

Vitamin B6 metabolism
- O2 + Pyridoxine → Hydrogen peroxide + Pyridoxal in the cytosol. Pyridoxine oxidase (EC 1.4.3.5), encoded by WP_029617128.1.

Pyridoxine Metabolism
- 2 Hydrogen peroxide + Pyridoxamine → 2 H2O + Ammonium + 0.5 O2 + Pyridoxal in the cytosol. Pyridoxal oxidase (EC 1.4.3.5), encoded by WP_029617128.1.

Pyrimidine metabolism
- H+ + IDP + Phosphoenolpyruvate → ITP + Pyruvate in the cytosol. Pyruvate kinase(5) (EC 2.7.1.40), encoded by WP_081858485.1.

Secondary transporters
- H+ [extracellular space] + D-Sorbitol [extracellular space] → H+ [cytosol] + D-Sorbitol [cytosol]. D sorbitol transport in via proton symport, no gene assigned.

Oxidoreduction of electron transfer metabolites
- H+ + NADPH + Succinyl-CoA ⇌ CoA + NADP+ + Succinic semialdehyde in the cytosol. Succinyl-coA reductase (NADPH) (EC 1.2.1.76), encoded by WP_037164260.1.

SUCC transport
- ATP [cytosol] + H2O [cytosol] + Succinate [extracellular space] → ADP [cytosol] + H+ [cytosol] + Phosphate [cytosol] + Succinate [cytosol]. Succinate transport via ABC system, encoded by WP_051776851.1.

Lipopolysaccharide biosynthesis
- DTDP-L-rhamnose + NADP+ ⇌ DTDP-4-dehydro-6-deoxy-L-mannose + H+ + NADPH in the cytosol. DTDP-4-dehydrorhamnose reductase (EC 1.1.1.133), encoded by WP_037167621.1.

Cofactor and Prosthetic Group Metabolism
- Hydrogen peroxide + Reduced thioredoxin → 2 H2O + Oxidized thioredoxin in the cytosol. Hydrogen peroxide reductase (thioredoxin) (EC 1.11.1.16), encoded by (WP_029617653.1 and WP_037166053.1) or (WP_037164696.1 and WP_037166053.1).

Thiamine metabolism
- H2O + Thiamin → 4-Amino-5-hydroxymethyl-2-methylpyrimidine + 4-Methyl-5-(2-hydroxyethyl)-thiazole + H+ in the cytosol. Thiaminase (EC 3.5.99.2), encoded by WP_051776487.1.

Tryptophan metabolism
- 2-Oxoglutarate + L-Tryptophan ⇌ L-Glutamate + Indolepyruvate in the cytosol. Tryptophan transaminase (EC 2.6.1.27), encoded by WP_029619114.1 or WP_037163754.1 or WP_037166285.1 or WP_037168502.1 or WP_051776938.1.

UREA CYCLE
- 2 H+ + H2O + Urea → CO2 + 2 Ammonium in the cytosol. Urease (EC 3.5.1.5), encoded by WP_029616868.1 and WP_037165438.1 and WP_037165442.1.

Transport, ABC system
- ATP [cytosol] + H2O [cytosol] + Urea [periplasm] → ADP [cytosol] + H+ [cytosol] + Phosphate [cytosol] + Urea [cytosol]. Urea transport via ABC system (periplasm), encoded by WP_029620418.1 and WP_037165446.1 and WP_037165449.1 and WP_037166510.1 and WP_051776842.1.